# Secondary metabolism > terpenoids > methylerythritol phosphate (MEP) pathway > 1-deoxy-d-xylulose 5-phosphate import

Organism: Brassica rapa
Source: MapMan bin assignment (PLAZA 5.0)

Secondary metabolism > terpenoids > methylerythritol phosphate (MEP) pathway > 1-deoxy-d-xylulose 5-phosphate import > D-xylulose 5-phosphate transporter (1):
- BraA10t44238Z

Identifier: 9.1.2.1
Parent bin: Secondary metabolism > terpenoids > methylerythritol phosphate (MEP) pathway
Child terms with annotated genes: Secondary metabolism > terpenoids > methylerythritol phosphate (MEP) pathway > 1-deoxy-d-xylulose 5-phosphate import > D-xylulose 5-phosphate transporter (1)
